Metabolic network seed_Seed83332_1 of Mycobacterium tuberculosis (strain ATCC 25618 / H37Rv): one group of reactions.

- 2-succinyl-5-enolpyruvyl-6-hydroxy-3-cyclohexene-1-carboxylate synthase (rxn11702): 2-oxoglutarate + H(+) + isochorismate => CO2 + 5-enolpyruvoyl-6-hydroxy-2-succinyl-cyclohex-3-ene-1-carboxylate [cytoplasm]. Genes: peg.555
- (S)-2-Aceto-2-hydroxybutanoate pyruvate-lyase (carboxylating) (rxn03194): 2-oxobutanoate + 2-(1-hydroxyethyl)thiamine diphosphate <=> thiamine diphosphate + (S)-2-ethyl-2-hydroxy-3-oxobutanoate [cytoplasm]. Genes: peg.3004 and peg.3005
- Sedoheptulose-7-phosphate:D-glyceraldehyde-3-phosphate glycolaldehyde transferase (rxn01200): alpha-D-ribofuranose 5-phosphate + D-xylulose 5-phosphate <=> D-glyceraldehyde 3-phosphate + 2 H(+) + D-sedoheptulose 7-phosphate [cytoplasm]. Genes: peg.1451
- 2-Acetolactate pyruvate-lyase (carboxylating) (rxn02185): (2S)-2-acetolactate + thiamine diphosphate <=> 2-(1-hydroxyethyl)thiamine diphosphate + pyruvate [cytoplasm]. Genes: peg.3004 and peg.3005
- D-Fructose 6-phosphate:D-glyceraldehyde-3-phosphate glycolaldehyde transferase (rxn00785): beta-D-fructose 6-phosphate + D-glyceraldehyde 3-phosphate <=> D-xylulose 5-phosphate + D-erythrose 4-phosphate [cytoplasm]. Genes: peg.1451
- sedoheptulose-7-phosphate:D-glyceraldehyde-3-phosphate glyceronetransferase (rxn01333): beta-D-fructose 6-phosphate + D-erythrose 4-phosphate <=> D-glyceraldehyde 3-phosphate + D-sedoheptulose 7-phosphate [cytoplasm]. Genes: peg.1450
- 1-Deoxy-D-xylulose-5-phosphate pyruvate-lyase (carboxylating) (rxn03909): D-glyceraldehyde 3-phosphate + H(+) + pyruvate => CO2 + 1-deoxy-D-xylulose 5-phosphate [cytoplasm]. Genes: peg.3382 or peg.2684

Group: Transferases: transferring aldehyde or ketonic groups (EC 2.2)
